A KEGG organism pathway
Organism: Ruegeria conchae (Prokaryotes > Bacteria > Alphaproteobacteria > Ruegeria)
Genes are placed on KEGG's reference pathway by orthology. The organism may not use every step.

Reactions:
- Succinate + Quinone => Fumarate + Hydroquinone. Quinone + Succinate <=> Hydroquinone + Fumarate (R02164, EC 1.3.5.1). Catalysed by succinate dehydrogenase flavoprotein subunit: sdhA (K3740_01505); succinate dehydrogenase iron-sulfur subunit: K3740_01510; succinate dehydrogenase cytochrome b subunit: sdhC (K3740_01495); succinate dehydrogenase membrane anchor subunit: K3740_01500.
- Ubiquinone + NADH + H+ => Ubiquinol + NAD+. Ubiquinone + NADH + H+ + 4 H+ <=> Ubiquinol + NAD+ + 4 H+ (R11945, EC 7.1.1.2). Catalysed by NADH-quinone oxidoreductase subunit A: K3740_12010; NADH-quinone oxidoreductase subunit B: K3740_12005; NADH-quinone oxidoreductase subunit C: K3740_12000; NADH-quinone oxidoreductase subunit D: K3740_11990; NADH-quinone oxidoreductase subunit E: nuoE (K3740_11985); NADH-quinone oxidoreductase subunit F: nuoF (K3740_11975); NADH-quinone oxidoreductase subunit G: nuoG (K3740_11950); NADH-quinone oxidoreductase subunit H: nuoH (K3740_11940); NADH-quinone oxidoreductase subunit I: nuoI (K3740_11935); NADH-quinone oxidoreductase subunit J: K3740_11925; NADH-quinone oxidoreductase subunit K: nuoK (K3740_11920); NADH-quinone oxidoreductase subunit L: nuoL (K3740_11915); NADH-quinone oxidoreductase subunit M: K3740_11910; NADH-quinone oxidoreductase subunit N: nuoN (K3740_11905).

Other genes on the map:
- petA (K3740_17445): ubiquinol-cytochrome c reductase iron-sulfur subunit [K00411; EC 7.1.1.8]
- petB (K3740_17440): cytochrome b [K00412]
- K3740_17435: cytochrome c1 [K00413]
- cyoE (K3740_14005): heme o synthase [K02257; EC 2.5.1.141]
- K3740_22225: cytochrome C oxidase subunit IV family protein [K02300]
- K3740_13990: cytochrome c oxidase subunit 3 [K02276; EC 7.1.1.9]
- ctaD (K3740_06605): cytochrome c oxidase subunit I [K02274; EC 7.1.1.9]
- coxB (K3740_14010): cytochrome c oxidase subunit II [K02275; EC 7.1.1.9]
- K3740_13995: cytochrome c oxidase assembly protein [K02258]
- K3740_09360: COX15/CtaA family protein [K02259; EC 1.17.99.9]
- ccoN (K3740_15480): cytochrome-c oxidase, cbb3-type subunit I [K00404; EC 7.1.1.9]
- ccoO (K3740_15475): cytochrome-c oxidase, cbb3-type subunit II [K00405]
- K3740_15470: CcoQ/FixQ family Cbb3-type cytochrome c oxidase assembly chaperone [K00407]
- ccoP (K3740_15465): cytochrome-c oxidase, cbb3-type subunit III [K00406]
- K3740_22230: cytochrome c oxidase subunit 3 [K02299]
- K3740_22235: cbb3-type cytochrome c oxidase subunit I [K02298; EC 7.1.1.3]
- K3740_06975: c-type cytochrome [K08738]
- K3740_15530: cytochrome c family protein [K08738]
- K3740_16965: c-type cytochrome [K08738]
- K3740_17450: cytochrome C [K08738]
- atpA (K3740_13540): F0F1 ATP synthase subunit alpha [K02111; EC 7.1.2.2, 7.2.2.1]
- atpD (K3740_13530): F0F1 ATP synthase subunit beta [K02112; EC 7.1.2.2, 7.2.2.1]
- K3740_13535: F0F1 ATP synthase subunit gamma [K02115]
- K3740_13545: F0F1 ATP synthase subunit delta [K02113]
- K3740_13525: F0F1 ATP synthase subunit epsilon [K02114]
- K3740_03865: F0F1 ATP synthase subunit A [K02108]
- K3740_03875: F0F1 ATP synthase subunit B' [K02109]
- K3740_03880: F0F1 ATP synthase subunit B [K02109]
- K3740_03870: F0F1 ATP synthase subunit C [K02110]
- K3740_13475: manganese-dependent inorganic pyrophosphatase [K15986; EC 3.6.1.1]
- ppk2 (K3740_01065): polyphosphate kinase 2 [K22468; EC 2.7.4.34]
- ppk2 (K3740_06045): polyphosphate kinase 2 [K22468; EC 2.7.4.34]
- ppk2 (K3740_07430): polyphosphate kinase 2 [K22468; EC 2.7.4.34]

Name of this pathway: Oxidative phosphorylation - Ruegeria conchae
KEGG pathway rcon00190
Class: Metabolism > Energy metabolism

Modules complete in this genome:
- Cytochrome c oxidase, cbb3-type (M00156)
- NADH:quinone oxidoreductase, prokaryotes (M00144)
- Succinate dehydrogenase, prokaryotes (M00149)
- Cytochrome bc1 complex respiratory unit (M00151)
- Cytochrome c oxidase, prokaryotes (M00155)
- F-type ATPase, prokaryotes and chloroplasts (M00157)
